# Chromatin organisation > DNA methylation > RNA-directed DNA methylation (RdDM) pathway > non-canonical RdDM pathway

Organism: Digitaria exilis
Source: MapMan bin assignment (PLAZA 5.0)

Chromatin organisation > DNA methylation > RNA-directed DNA methylation (RdDM) pathway > non-canonical RdDM pathway > protein factor (NERD) (4):
Dexi5A01G0026700 Dexi5B01G0026920 Dexi9A01G0018490 Dexi9B01G0017970

Chromatin organisation > DNA methylation > RNA-directed DNA methylation (RdDM) pathway > non-canonical RdDM pathway > siRNA-binding factor (AGO2) (2):
Dexi7A01G0018750, Dexi7B01G0019530

Identifier: 12.5.1.15
Parent bin: Chromatin organisation > DNA methylation > RNA-directed DNA methylation (RdDM) pathway
Child terms with annotated genes: Chromatin organisation > DNA methylation > RNA-directed DNA methylation (RdDM) pathway > non-canonical RdDM pathway > protein factor (NERD) (4); Chromatin organisation > DNA methylation > RNA-directed DNA methylation (RdDM) pathway > non-canonical RdDM pathway > siRNA-binding factor (AGO2) (2)
